Pathway: Biosynthesis of unsaturated fatty acids - Seriola lalandi dorsalis (Yellowtail amberjack)
KEGG pathway slal01040
Organism: Seriola lalandi dorsalis (Yellowtail amberjack) (Eukaryotes > Animals > Fishes > other Teleostei)
The steps and any description are KEGG's general ones. This genome's genes are matched to them by orthology.
Class: Metabolism > Lipid metabolism

[beta-Oxidation, peroxisome, VLCFA (module M00861, complete in this genome)]
(1) (6Z,9Z,12Z,15Z,18Z,21Z)-Tetracosahexaenoyl-CoA => (2E,6Z,9Z,12Z,15Z,18Z,21Z)-Tetracosaheptaenoyl-CoA. (6Z,9Z,12Z,15Z,18Z,21Z)-Tetracosahexaenoyl-CoA + Oxygen <=> (2E,6Z,9Z,12Z,15Z,18Z,21Z)-Tetracosaheptaenoyl-CoA + Hydrogen peroxide (R07934, EC 1.3.3.6). Catalysed by acyl-CoA oxidase: acox1 (111659758), acox3 (111667919).
(2) (2E,6Z,9Z,12Z,15Z,18Z,21Z)-Tetracosaheptaenoyl-CoA => (3R,6Z,9Z,12Z,15Z,18Z,21Z)-3-Hydroxytetracosahexaenoyl-CoA. (3R,6Z,9Z,12Z,15Z,18Z,21Z)-3-Hydroxytetracosahexaenoyl-CoA <=> (2E,6Z,9Z,12Z,15Z,18Z,21Z)-Tetracosaheptaenoyl-CoA + H2O (R07935, EC 4.2.1.119). Catalysed by (3R)-3-hydroxyacyl-CoA dehydrogenase / 3a,7a,12a-trihydroxy-5b-cholest-24-enoyl-CoA hydratase / enoyl-CoA hydratase 2: hsd17b4 (111645149).
(3) (3R,6Z,9Z,12Z,15Z,18Z,21Z)-3-Hydroxytetracosahexaenoyl-CoA => (6Z,9Z,12Z,15Z,18Z,21Z)-3-Oxotetracosahexaenoyl-CoA. (3R,6Z,9Z,12Z,15Z,18Z,21Z)-3-Hydroxytetracosahexaenoyl-CoA + NAD+ <=> (6Z,9Z,12Z,15Z,18Z,21Z)-3-Oxotetracosahexaenoyl-CoA + NADH + H+ (R07936, EC 1.1.1.-). Catalysed by (3R)-3-hydroxyacyl-CoA dehydrogenase / 3a,7a,12a-trihydroxy-5b-cholest-24-enoyl-CoA hydratase / enoyl-CoA hydratase 2: hsd17b4.
(4) (6Z,9Z,12Z,15Z,18Z,21Z)-3-Oxotetracosahexaenoyl-CoA => (4Z,7Z,10Z,13Z,16Z,19Z)-Docosahexaenoyl-CoA. (4Z,7Z,10Z,13Z,16Z,19Z)-Docosahexaenoyl-CoA + Acetyl-CoA <=> CoA + (6Z,9Z,12Z,15Z,18Z,21Z)-3-Oxotetracosahexaenoyl-CoA (R07937, EC 2.3.1.16, 2.3.1.176). Catalysed by acetyl-CoA acyltransferase 1: acaa1 (111651959); sterol carrier protein 2: scp2a (111670554).
(5) New starting compound: (6Z,9Z,12Z,15Z,18Z)-Tetracosapentaenoyl-CoA => (2E,6Z,9Z,12Z,15Z,18Z)-Tetracosahexaenoyl-CoA. (6Z,9Z,12Z,15Z,18Z)-Tetracosapentaenoyl-CoA + Oxygen <=> (2E,6Z,9Z,12Z,15Z,18Z)-Tetracosahexaenoyl-CoA + Hydrogen peroxide (R07950, EC 1.3.3.6). Catalysed by acyl-CoA oxidase: acox1, acox3.
(6) (2E,6Z,9Z,12Z,15Z,18Z)-Tetracosahexaenoyl-CoA => (3R,6Z,9Z,12Z,15Z,18Z)-3-Hydroxytetracosapentaenoyl-CoA. (3R,6Z,9Z,12Z,15Z,18Z)-3-Hydroxytetracosapentaenoyl-CoA <=> (2E,6Z,9Z,12Z,15Z,18Z)-Tetracosahexaenoyl-CoA + H2O (R07951, EC 4.2.1.119). Catalysed by (3R)-3-hydroxyacyl-CoA dehydrogenase / 3a,7a,12a-trihydroxy-5b-cholest-24-enoyl-CoA hydratase / enoyl-CoA hydratase 2: hsd17b4.
(7) (3R,6Z,9Z,12Z,15Z,18Z)-3-Hydroxytetracosapentaenoyl-CoA => (6Z,9Z,12Z,15Z,18Z)-3-Oxotetracosapentaenoyl-CoA. (3R,6Z,9Z,12Z,15Z,18Z)-3-Hydroxytetracosapentaenoyl-CoA + NAD+ <=> (6Z,9Z,12Z,15Z,18Z)-3-Oxotetracosapentaenoyl-CoA + NADH + H+ (R07952, EC 1.1.1.-). Catalysed by (3R)-3-hydroxyacyl-CoA dehydrogenase / 3a,7a,12a-trihydroxy-5b-cholest-24-enoyl-CoA hydratase / enoyl-CoA hydratase 2: hsd17b4.
(8) (6Z,9Z,12Z,15Z,18Z)-3-Oxotetracosapentaenoyl-CoA => (4Z,7Z,10Z,13Z,16Z)-Docosapentaenoyl-CoA. (4Z,7Z,10Z,13Z,16Z)-Docosapentaenoyl-CoA + Acetyl-CoA <=> CoA + (6Z,9Z,12Z,15Z,18Z)-3-Oxotetracosapentaenoyl-CoA (R07953, EC 2.3.1.16, 2.3.1.176). Catalysed by acetyl-CoA acyltransferase 1: acaa1; sterol carrier protein 2: scp2a.

[Further reactions]
  (4Z,7Z,10Z,13Z,16Z,19Z)-Docosahexaenoyl-CoA => (4Z,7Z,10Z,13Z,16Z,19Z)-Docosahexaenoic acid. (4Z,7Z,10Z,13Z,16Z,19Z)-Docosahexaenoyl-CoA + H2O <=> CoA + (4Z,7Z,10Z,13Z,16Z,19Z)-Docosahexaenoic acid (R08180, EC 3.1.2.2). Catalysed by acyl-coenzyme A thioesterase 1/2/4: acot20 (111661358), 111664693, 111665081, 111665082, 111668423, 111668437.
  Palmitoyl-CoA => Hexadecanoic acid. Palmitoyl-CoA + H2O <=> CoA + Hexadecanoic acid (R01274, EC 3.1.2.2). Catalysed by acyl-coenzyme A thioesterase 1/2/4: acot20, 111664693, 111665081, 111665082, 111668423, 111668437; acyl-coenzyme A thioesterase 7: acot7 (111670592).
  Palmitoyl-CoA => 3-Oxostearoyl-CoA + CO2 + CoA. Malonyl-CoA + Palmitoyl-CoA <=> 3-Oxostearoyl-CoA + CoA + CO2 (R07758, EC 2.3.1.199). Catalysed by elongation of very long chain fatty acids protein 6: elovl6 (111648282), 111655441, 111656751.
  3-Oxostearoyl-CoA + NADPH + H+ => NADP+ + 3-Hydroxyoctadecanoyl-CoA. 3-Oxostearoyl-CoA + NADPH + H+ <=> 3-Hydroxyoctadecanoyl-CoA + NADP+ (R07759, EC 1.1.1.330). Catalysed by 17beta-estradiol 17-dehydrogenase / very-long-chain 3-oxoacyl-CoA reductase: hsd17b12b (111644335), hsd17b12a (111650479), hsd20b2 (111654023).
  3-Hydroxyoctadecanoyl-CoA => (2E)-Octadecenoyl-CoA. 3-Hydroxyoctadecanoyl-CoA <=> (2E)-Octadecenoyl-CoA + H2O (R07760, EC 4.2.1.134). Catalysed by very-long-chain (3R)-3-hydroxyacyl-CoA dehydratase: 111655050, hacd2 (111657539), hacd1 (111665138), hacd3 (111666949), hacd4 (111667967).
  NADPH + H+ + (2E)-Octadecenoyl-CoA => Stearoyl-CoA. (2E)-Octadecenoyl-CoA + NADPH + H+ <=> Stearoyl-CoA + NADP+ (R07761, EC 1.3.1.93). Catalysed by very-long-chain enoyl-CoA reductase: tecrl2a (111648242), 111653695, tecrb (111665569).
  Stearoyl-CoA => Oleoyl-CoA. Stearoyl-CoA + 2 Ferrocytochrome b5 + Oxygen + 2 H+ <=> Oleoyl-CoA + 2 Ferricytochrome b5 + 2 H2O (R02222, EC 1.14.19.1). Catalysed by stearoyl-CoA desaturase (Delta-9 desaturase): 111647940, scd (111660218), scdb (111670060), 111673048.
  Oleoyl-CoA => (9Z)-Octadecenoic acid. Oleoyl-CoA + H2O <=> CoA + (9Z)-Octadecenoic acid (R08176, EC 3.1.2.2). Catalysed by acyl-coenzyme A thioesterase 1/2/4: acot20, 111664693, 111665081, 111665082, 111668423, 111668437; acyl-coenzyme A thioesterase 7: acot7.
  Linoleoyl-CoA => gamma-Linolenoyl-CoA. Linoleoyl-CoA + 2 Ferrocytochrome b5 + Oxygen + 2 H+ <=> gamma-Linolenoyl-CoA + 2 Ferricytochrome b5 + 2 H2O (R03814, EC 1.14.19.3). Catalysed by acyl-CoA 6-desaturase (Delta-6 desaturase): fads2 (111666947).
  gamma-Linolenoyl-CoA => (6Z,9Z,12Z)-Octadecatrienoic acid. gamma-Linolenoyl-CoA + H2O <=> CoA + (6Z,9Z,12Z)-Octadecatrienoic acid (R08181, EC 3.1.2.2). Catalysed by acyl-coenzyme A thioesterase 1/2/4: acot20, 111664693, 111665081, 111665082, 111668423, 111668437; acyl-coenzyme A thioesterase 7: acot7.
  Linoleoyl-CoA => Linoleate. Linoleoyl-CoA + H2O <=> CoA + Linoleate (R08177, EC 3.1.2.2). Catalysed by acyl-coenzyme A thioesterase 1/2/4: acot20, 111664693, 111665081, 111665082, 111668423, 111668437; acyl-coenzyme A thioesterase 7: acot7.
  (9Z,12Z,15Z)-Octadecatrienoyl-CoA => (6Z,9Z,12Z,15Z)-Octadecatetraenoyl-CoA. (9Z,12Z,15Z)-Octadecatrienoyl-CoA + 2 Ferrocytochrome b5 + Oxygen + 2 H+ <=> (6Z,9Z,12Z,15Z)-Octadecatetraenoyl-CoA + 2 Ferricytochrome b5 + 2 H2O (R07933, EC 1.14.19.3). Catalysed by acyl-CoA 6-desaturase (Delta-6 desaturase): fads2.
  (9Z,12Z,15Z)-Octadecatrienoyl-CoA => (9Z,12Z,15Z)-Octadecatrienoic acid. (9Z,12Z,15Z)-Octadecatrienoyl-CoA + H2O <=> CoA + (9Z,12Z,15Z)-Octadecatrienoic acid (R08178, EC 3.1.2.2). Catalysed by acyl-coenzyme A thioesterase 1/2/4: acot20, 111664693, 111665081, 111665082, 111668423, 111668437; acyl-coenzyme A thioesterase 7: acot7.
  Oleoyl-CoA => (6Z,9Z)-Octadecadienoyl-CoA. Oleoyl-CoA + 2 Ferrocytochrome b5 + Oxygen + 2 H+ <=> (6Z,9Z)-Octadecadienoyl-CoA + 2 Ferricytochrome b5 + 2 H2O (R12167, EC 1.14.19.3). Catalysed by acyl-CoA 6-desaturase (Delta-6 desaturase): fads2.
  Stearoyl-CoA => Octadecanoic acid. Stearoyl-CoA + H2O <=> CoA + Octadecanoic acid (R08174, EC 3.1.2.2). Catalysed by acyl-coenzyme A thioesterase 1/2/4: acot20, 111664693, 111665081, 111665082, 111668423, 111668437; acyl-coenzyme A thioesterase 7: acot7.
  Eicosanoyl-CoA => Icosanoic acid. Eicosanoyl-CoA + H2O <=> CoA + Icosanoic acid (R08175, EC 3.1.2.2). Catalysed by acyl-coenzyme A thioesterase 1/2/4: acot20, 111664693, 111665081, 111665082, 111668423, 111668437.
  (9Z,12Z,15Z,18Z,21Z)-Tetracosapentaenoyl-CoA => (6Z,9Z,12Z,15Z,18Z,21Z)-Tetracosahexaenoyl-CoA. (9Z,12Z,15Z,18Z,21Z)-Tetracosapentaenoyl-CoA + 2 Ferrocytochrome b5 + Oxygen + 2 H+ <=> (6Z,9Z,12Z,15Z,18Z,21Z)-Tetracosahexaenoyl-CoA + 2 Ferricytochrome b5 + 2 H2O (R11110, EC 1.14.19.3). Catalysed by acyl-CoA 6-desaturase (Delta-6 desaturase): fads2.
  (9Z,12Z,15Z,18Z)-Tetracosatetraenoyl-CoA => (6Z,9Z,12Z,15Z,18Z)-Tetracosapentaenoyl-CoA. (9Z,12Z,15Z,18Z)-Tetracosatetraenoyl-CoA + 2 Ferrocytochrome b5 + Oxygen + 2 H+ <=> (6Z,9Z,12Z,15Z,18Z)-Tetracosapentaenoyl-CoA + 2 Ferricytochrome b5 + 2 H2O (R11111, EC 1.14.19.3). Catalysed by acyl-CoA 6-desaturase (Delta-6 desaturase): fads2.
  Icosenoyl-CoA => (8Z,11Z)-Icosadienoyl-CoA. Icosenoyl-CoA + 2 Ferrocytochrome b5 + Oxygen + 2 H+ <=> (8Z,11Z)-Icosadienoyl-CoA + 2 Ferricytochrome b5 + 2 H2O (R12168, EC 1.14.19.3). Catalysed by acyl-CoA 6-desaturase (Delta-6 desaturase): fads2.
  (11Z,14Z,17Z)-Icosatrienoyl-CoA => (8Z,11Z,14Z,17Z)-Icosatetraenoyl-CoA. (11Z,14Z,17Z)-Icosatrienoyl-CoA + 2 Ferrocytochrome b5 + Oxygen + 2 H+ <=> (8Z,11Z,14Z,17Z)-Icosatetraenoyl-CoA + 2 Ferricytochrome b5 + 2 H2O (R12170, EC 1.14.19.3). Catalysed by acyl-CoA 6-desaturase (Delta-6 desaturase): fads2.
  (5Z,8Z,11Z,14Z,17Z)-Icosapentaenoyl-CoA => (5Z,8Z,11Z,14Z,17Z)-Icosapentaenoic acid. (5Z,8Z,11Z,14Z,17Z)-Icosapentaenoyl-CoA + H2O <=> CoA + (5Z,8Z,11Z,14Z,17Z)-Icosapentaenoic acid (R08179, EC 3.1.2.2). Catalysed by acyl-coenzyme A thioesterase 1/2/4: acot20, 111664693, 111665081, 111665082, 111668423, 111668437.
  (11Z,14Z)-Icosadienoyl-CoA => 8,11,14-Eicosatrienoyl-CoA. (11Z,14Z)-Icosadienoyl-CoA + 2 Ferrocytochrome b5 + Oxygen + 2 H+ <=> 8,11,14-Eicosatrienoyl-CoA + 2 Ferricytochrome b5 + 2 H2O (R12171, EC 1.14.19.3). Catalysed by acyl-CoA 6-desaturase (Delta-6 desaturase): fads2.
  8,11,14-Eicosatrienoyl-CoA => Dihomo-gamma-linolenate. 8,11,14-Eicosatrienoyl-CoA + H2O <=> CoA + Dihomo-gamma-linolenate (R08182, EC 3.1.2.2). Catalysed by acyl-coenzyme A thioesterase 1/2/4: acot20, 111664693, 111665081, 111665082, 111668423, 111668437.
  Arachidonyl-CoA => Arachidonate. Arachidonyl-CoA + H2O <=> CoA + Arachidonate (R08183, EC 3.1.2.2). Catalysed by acyl-coenzyme A thioesterase 1/2/4: acot20, 111664693, 111665081, 111665082, 111668423, 111668437.
  Palmitoyl-CoA => Sapienoyl-CoA. Palmitoyl-CoA + 2 Ferrocytochrome b5 + Oxygen + 2 H+ <=> Sapienoyl-CoA + 2 Ferricytochrome b5 + 2 H2O (R12172, EC 1.14.19.3). Catalysed by acyl-CoA 6-desaturase (Delta-6 desaturase): fads2.
  Palmitoyl-CoA => Palmitoleoyl-CoA. Palmitoyl-CoA + 2 Ferrocytochrome b5 + Oxygen + 2 H+ <=> Palmitoleoyl-CoA + 2 Ferricytochrome b5 + 2 H2O (R12173, EC 1.14.19.1). Catalysed by stearoyl-CoA desaturase (Delta-9 desaturase): 111647940, scd, scdb, 111673048.

[Other genes on the map]
  111667779: bile acid-CoA:amino acid N-acyltransferase-like [K00659; EC 2.3.1.65, 3.1.2.27, 3.1.2.2]
  elovl5 (111656674): elongation of very long chain fatty acids protein 5 [K10244; EC 2.3.1.199]
  elovl1a (111654473): elongation of very long chain fatty acids protein 1-like [K10247; EC 2.3.1.199]
  elovl1b (111656380): elongation of very long chain fatty acids protein 1-like [K10247; EC 2.3.1.199]
  elovl8a (111653449): elongation of very long chain fatty acids protein 4-like [K10249; EC 2.3.1.199]
  elovl8b (111656378): elongation of very long chain fatty acids protein 4-like [K10249; EC 2.3.1.199]
  elovl4a (111658153): elongation of very long chain fatty acids protein 4-like [K10249; EC 2.3.1.199]
  111672788: elongation of very long chain fatty acids protein 4-like [K10249; EC 2.3.1.199]
  elovl7a (111645118): elongation of very long chain fatty acids protein 7 [K10250; EC 2.3.1.199]

[Modules complete in this genome]
  Fatty acid elongation in endoplasmic reticulum (M00415)
  beta-Oxidation, peroxisome, VLCFA (M00861)
